# Biotin metabolism - Suttonella sp. R2A3
KEGG pathway sutr00780
Organism: Suttonella sp. R2A3 (Prokaryotes > Bacteria > other Gammaproteobacteria > Suttonella)
Genes are placed on KEGG's reference pathway by orthology. The organism may not use every step.
Class: Metabolism > Metabolism of cofactors and vitamins

[Pimeloyl-ACP biosynthesis, BioC-BioH pathway, malonyl-ACP => pimeloyl-ACP (module M00572, complete in this genome)]
(1) Malonyl-[acyl-carrier protein] => Malonyl-[acp] methyl ester. S-Adenosyl-L-methionine + Malonyl-[acyl-carrier protein] <=> S-Adenosyl-L-homocysteine + Malonyl-[acp] methyl ester (R09543, EC 2.1.1.197). Catalysed by malonyl-CoA O-methyltransferase: L0B52_01865.
(2) Malonyl-[acp] methyl ester => 3-Ketoglutaryl-[acp] methyl ester. Malonyl-[acp] methyl ester + Malonyl-[acyl-carrier protein] <=> 3-Ketoglutaryl-[acp] methyl ester + CO2 + Acyl-carrier protein (R10115, EC 2.3.1.179, 2.3.1.41). Catalysed by 3-oxoacyl-[acyl-carrier-protein] synthase I: L0B52_04765, fabB (L0B52_05815); 3-oxoacyl-[acyl-carrier-protein] synthase II: L0B52_04780, fabF (L0B52_07050).
(3) 3-Ketoglutaryl-[acp] methyl ester => 3-Hydroxyglutaryl-[acp] methyl ester. 3-Ketoglutaryl-[acp] methyl ester + NADPH + H+ <=> 3-Hydroxyglutaryl-[acp] methyl ester + NADP+ (R10116, EC 1.1.1.100). Catalysed by 3-oxoacyl-[acyl-carrier protein] reductase: L0B52_03740, fabG (L0B52_04775), fabG (L0B52_07040).
(4) 3-Hydroxyglutaryl-[acp] methyl ester => Enoylglutaryl-[acp] methyl ester. 3-Hydroxyglutaryl-[acp] methyl ester <=> Enoylglutaryl-[acp] methyl ester + H2O (R10117, EC 4.2.1.59). Catalysed by 3-hydroxyacyl-[acyl-carrier-protein] dehydratase: fabZ (L0B52_01420).
(5) Enoylglutaryl-[acp] methyl ester => Glutaryl-[acp] methyl ester. Enoylglutaryl-[acp] methyl ester + NADPH + H+ <=> Glutaryl-[acp] methyl ester + NADP+ (R10118, EC 1.3.1.10). Catalysed by enoyl-[acyl-carrier protein] reductase I: L0B52_06805.
(6) Glutaryl-[acp] methyl ester => 3-Ketopimeloyl-[acp] methyl ester. Glutaryl-[acp] methyl ester + Malonyl-[acyl-carrier protein] <=> 3-Ketopimeloyl-[acp] methyl ester + CO2 + Acyl-carrier protein (R10119, EC 2.3.1.179, 2.3.1.41). Catalysed by 3-oxoacyl-[acyl-carrier-protein] synthase I: L0B52_04765, fabB; 3-oxoacyl-[acyl-carrier-protein] synthase II: L0B52_04780, fabF.
(7) 3-Ketopimeloyl-[acp] methyl ester => 3-Hydroxypimeloyl-[acp] methyl ester. 3-Ketopimeloyl-[acp] methyl ester + NADPH + H+ <=> 3-Hydroxypimeloyl-[acp] methyl ester + NADP+ (R10120, EC 1.1.1.100). Catalysed by 3-oxoacyl-[acyl-carrier protein] reductase: L0B52_03740, fabG.
(8) 3-Hydroxypimeloyl-[acp] methyl ester => Enoylpimeloyl-[acp] methyl ester. 3-Hydroxypimeloyl-[acp] methyl ester <=> Enoylpimeloyl-[acp] methyl ester + H2O (R10121, EC 4.2.1.59). Catalysed by 3-hydroxyacyl-[acyl-carrier-protein] dehydratase: fabZ.
(9) Enoylpimeloyl-[acp] methyl ester => Pimeloyl-[acyl-carrier protein] methyl ester. Enoylpimeloyl-[acp] methyl ester + NADPH + H+ <=> Pimeloyl-[acyl-carrier protein] methyl ester + NADP+ (R10122, EC 1.3.1.10). Catalysed by enoyl-[acyl-carrier protein] reductase I: L0B52_06805.
(10) Pimeloyl-[acyl-carrier protein] methyl ester => Pimeloyl-[acyl-carrier protein]. Pimeloyl-[acyl-carrier protein] methyl ester + H2O <=> Pimeloyl-[acyl-carrier protein] + Methanol (R09725, EC 3.1.1.85). Catalysed by pimeloyl-[acyl-carrier protein] methyl ester esterase: L0B52_01870.

[Biotin biosynthesis, pimeloyl-ACP/CoA => biotin (module M00123, complete in this genome)]
(1) Pimeloyl-[acyl-carrier protein] => 8-Amino-7-oxononanoate. Pimeloyl-[acyl-carrier protein] + L-Alanine <=> 8-Amino-7-oxononanoate + Acyl-carrier protein + CO2 (R10124, EC 2.3.1.47). Catalysed by 8-amino-7-oxononanoate synthase: L0B52_01875.
(2) New starting compound: Pimeloyl-CoA => 8-Amino-7-oxononanoate. Pimeloyl-CoA + L-Alanine <=> 8-Amino-7-oxononanoate + CoA + CO2 (R03210, EC 2.3.1.47). Catalysed by 8-amino-7-oxononanoate synthase: L0B52_01875.
(3) 8-Amino-7-oxononanoate => 7,8-Diaminononanoate. S-Adenosyl-L-methionine + 8-Amino-7-oxononanoate <=> S-Adenosyl-4-methylthio-2-oxobutanoate + 7,8-Diaminononanoate (R03231, EC 2.6.1.62). Catalysed by adenosylmethionine---8-amino-7-oxononanoate aminotransferase: bioA (L0B52_01880).
(4) 7,8-Diaminononanoate => Dethiobiotin. ATP + 7,8-Diaminononanoate + CO2 <=> ADP + Orthophosphate + Dethiobiotin (R03182, EC 6.3.3.3). Catalysed by dethiobiotin synthetase: bioD (L0B52_01860).
(5) Dethiobiotin => Biotin. Dethiobiotin + Sulfur donor + 2 S-Adenosyl-L-methionine + 2 e- + 2 H+ <=> Biotin + 2 L-Methionine + 2 5'-Deoxyadenosine (R01078, EC 2.8.1.6). Catalysed by biotin synthase: bioB (L0B52_06765).

[Further reactions]
* 8-Amino-7-(carboxyamino)nonanoate => Dethiobiotin. 8-Amino-7-(carboxyamino)nonanoate + ATP <=> Dethiobiotin + ADP + Orthophosphate (R12934, EC 6.3.3.3). Catalysed by dethiobiotin synthetase: bioD.
* Biotin => Biotinyl-5'-AMP. ATP + Biotin <=> Diphosphate + Biotinyl-5'-AMP (R01074, EC 6.3.4.15). Catalysed by BirA family transcriptional regulator, biotin operon repressor / biotin---[acetyl-CoA-carboxylase] ligase: L0B52_03045.
* Biotinyl-5'-AMP => Holo-[carboxylase]. Biotinyl-5'-AMP + Apo-[carboxylase] <=> AMP + Holo-[carboxylase] (R05145, EC 6.3.4.15). Catalysed by BirA family transcriptional regulator, biotin operon repressor / biotin---[acetyl-CoA-carboxylase] ligase: L0B52_03045.

[Modules complete in this genome]
* Biotin biosynthesis, pimeloyl-ACP/CoA => biotin (M00123)
* Pimeloyl-ACP biosynthesis, BioC-BioH pathway, malonyl-ACP => pimeloyl-ACP (M00572)
